Phosphatidylethanolamine biosynthesis in BD1-7 clade bacterium

Class: Phospholipid metabolism. Proteins placed by automatic annotation (unreviewed entries).

Sub-pathway: phosphatidylethanolamine from CDP-diacylglycerol
Step 2 of 2: phosphatidylserine decarboxylase (EC 4.1.1.65). Genes: psd_1 (OPDIPICF_01625, A0A5S9Q966)
  a 1,2-diacyl-sn-glycero-3-phospho-L-serine + H(+) = a 1,2-diacyl-sn-glycero-3-phosphoethanolamine + CO2 [RHEA:20828]
